L-serine biosynthesis in Actinomyces ruminicola

Class: Amino-acid biosynthesis. Proteins placed by automatic annotation (unreviewed entries).

Sub-pathway: L-serine from 3-phospho-D-glycerate
Step 1 of 3: phosphoglycerate dehydrogenase (EC 1.1.1.95); 2-oxoglutarate reductase (EC 1.1.1.399). Genes: SAMN05216355_10284 (A0A1H0ARE9)
  (2R)-3-phosphoglycerate + NAD(+) = 3-phosphooxypyruvate + NADH + H(+) [RHEA:12641]
  (R)-2-hydroxyglutarate + NAD(+) = 2-oxoglutarate + NADH + H(+) [RHEA:49612]
Step 2 of 3: phosphoserine transaminase (EC 2.6.1.52). Genes: serC (SAMN05216355_10283, A0A1H0AR95)
  O-phospho-L-serine + 2-oxoglutarate = 3-phosphooxypyruvate + L-glutamate [RHEA:14329]
  4-(phosphooxy)-L-threonine + 2-oxoglutarate = (R)-3-hydroxy-2-oxo-4-phosphooxybutanoate + L-glutamate [RHEA:16573]
Step 3 of 3: phosphoserine phosphatase (EC 3.1.3.3). Genes: SAMN05216355_11250 (A0A1H0DWJ6)
  O-phospho-L-serine + H2O = L-serine + phosphate [RHEA:21208]
  O-phospho-D-serine + H2O = D-serine + phosphate [RHEA:24873]
